Peptidoglycan biosynthesis in Sodaliphilus pleomorphus

Class: Cell wall biogenesis. Proteins placed by automatic annotation (unreviewed entries).

Member: D-alanine--D-alanine ligase (EC 6.3.2.4). Genes: ddl (FYJ29_01335, A0A6L5X7T2)
  2 D-alanine + ATP = D-alanyl-D-alanine + ADP + phosphate + H(+) [RHEA:11224]
Member: glutamate racemase (EC 5.1.1.3). Genes: murI (FYJ29_09785, A0A6L5XER2)
  L-glutamate = D-glutamate [RHEA:12813]
Member: UDP-N-acetylmuramoyl-L-alanine--D-glutamate ligase (EC 6.3.2.9). Genes: murD (FYJ29_12775, A0A6L5XGN8)
  UDP-N-acetyl-alpha-D-muramoyl-L-alanine + D-glutamate + ATP = UDP-N-acetyl-alpha-D-muramoyl-L-alanyl-D-glutamate + ADP + phosphate + H(+) [RHEA:16429]
Member: UDP-N-acetylmuramate--L-alanine ligase (EC 6.3.2.8). Genes: murC (FYJ29_12790, A0A6L5XGL3)
  UDP-N-acetyl-alpha-D-muramate + L-alanine + ATP = UDP-N-acetyl-alpha-D-muramoyl-L-alanine + ADP + phosphate + H(+) [RHEA:23372]
Member: UDP-N-acetylmuramoyl-L-alanyl-D-glutamate--2,6-diaminopimelate ligase (EC 6.3.2.13). Genes: murE (FYJ29_12765, A0A6L5XGR2)
  UDP-N-acetyl-alpha-D-muramoyl-L-alanyl-D-glutamate + meso-2,6-diaminopimelate + ATP = UDP-N-acetyl-alpha-D-muramoyl-L-alanyl-gamma-D-glutamyl-meso-2,6-diaminopimelate + ADP + phosphate + H(+) [RHEA:23676]
Member: peptidoglycan glycosyltransferase (EC 2.4.99.28). Genes: mtgA (FYJ29_00660, A0A6L5X7P4)
  [GlcNAc-(1->4)-Mur2Ac(oyl-L-Ala-gamma-D-Glu-L-Lys-D-Ala-D-Ala)](n)-di-trans,octa-cis-undecaprenyl diphosphate + beta-D-GlcNAc-(1->4)-Mur2Ac(oyl-L-Ala-gamma-D-Glu-L-Lys-D-Ala-D-Ala)-di-trans,octa-cis-undecaprenyl diphosphate = [GlcNAc-(1->4)-Mur2Ac(oyl-L-Ala-gamma-D-Glu-L-Lys-D-Ala-D-Ala)](n+1)-di-trans,octa-cis-undecaprenyl diphosphate + di-trans,octa-cis-undecaprenyl diphosphate + H(+) [RHEA:23708]
Member: UDP-N-acetylmuramoyl-tripeptide--D-alanyl-D-alanine ligase (EC 6.3.2.10). Genes: murF (FYJ29_01340, A0A6L5X809)
  D-alanyl-D-alanine + UDP-N-acetyl-alpha-D-muramoyl-L-alanyl-gamma-D-glutamyl-meso-2,6-diaminopimelate + ATP = UDP-N-acetyl-alpha-D-muramoyl-L-alanyl-gamma-D-glutamyl-meso-2,6-diaminopimeloyl-D-alanyl-D-alanine + ADP + phosphate + H(+) [RHEA:28374]
Member: phospho-N-acetylmuramoyl-pentapeptide-transferase (EC 2.7.8.13). Genes: mraY (FYJ29_12770, A0A6L5XGH3)
  UDP-N-acetyl-alpha-D-muramoyl-L-alanyl-gamma-D-glutamyl-meso-2,6-diaminopimeloyl-D-alanyl-D-alanine + di-trans,octa-cis-undecaprenyl phosphate = di-trans,octa-cis-undecaprenyl diphospho-N-acetyl-alpha-D-muramoyl-L-alanyl-D-glutamyl-meso-2,6-diaminopimeloyl-D-alanyl-D-alanine + UMP [RHEA:28386]
Member: undecaprenyldiphospho-muramoylpentapeptide beta-N-acetylglucosaminyltransferase (EC 2.4.1.227). Genes: murG (FYJ29_12785, A0A6L5XGP3)
  di-trans,octa-cis-undecaprenyl diphospho-N-acetyl-alpha-D-muramoyl-L-alanyl-D-glutamyl-meso-2,6-diaminopimeloyl-D-alanyl-D-alanine + UDP-N-acetyl-alpha-D-glucosamine = di-trans,octa-cis-undecaprenyl diphospho-[N-acetyl-alpha-D-glucosaminyl-(1->4)]-N-acetyl-alpha-D-muramoyl-L-alanyl-D-glutamyl-meso-2,6-diaminopimeloyl-D-alanyl-D-alanine + UDP + H(+) [RHEA:31227]
Other members. Genes: FYJ29_03770 (A0A6L5XCU0), FYJ29_07260 (A0A6L5XDX0)
